Organism: Azoarcus KH32C, genome GCF_000349945.1 (Betaproteobacteria); 6 of 6 orthologous groups of one pathway present.

- RnfA, Na+-translocating ferredoxin:NAD+ oxidoreductase RNF, RnfA subunit (COG4657; EC 7.2.1.2): AZKH_RS08885 (WP_015435421.1, 194 aa), AZKH_RS14495 (WP_015436535.1, 193 aa)
  2 reduced [2Fe-2S]-[ferredoxin] + Na(+)(in) + NAD(+) + H(+) = 2 oxidized [2Fe-2S]-[ferredoxin] + Na(+)(out) + NADH
- RnfB, Na+-translocating ferredoxin:NAD+ oxidoreductase RNF, RnfB subunit (COG2878; EC 7.2.1.2): AZKH_RS08880 (WP_015435420.1, 183 aa), AZKH_RS14500 (WP_015436536.1, 180 aa)
  2 reduced [2Fe-2S]-[ferredoxin] + Na(+)(in) + NAD(+) + H(+) = 2 oxidized [2Fe-2S]-[ferredoxin] + Na(+)(out) + NADH
- RnfC, Na+-translocating ferredoxin:NAD+ oxidoreductase  RNF, RnfC subunit (COG4656; EC 7.2.1.2): AZKH_RS08875 (WP_015435419.1, 549 aa), AZKH_RS14505 (WP_015436537.1, 487 aa)
  2 reduced [2Fe-2S]-[ferredoxin] + Na(+)(in) + NAD(+) + H(+) = 2 oxidized [2Fe-2S]-[ferredoxin] + Na(+)(out) + NADH
- RnfD, Na+-translocating ferredoxin:NAD+ oxidoreductase  RNF, RnfD subunit (COG4658; EC 7.2.1.2): AZKH_RS08870 (WP_015435418.1, 335 aa), AZKH_RS14510 (WP_015436538.1, 358 aa)
  2 reduced [2Fe-2S]-[ferredoxin] + Na(+)(in) + NAD(+) + H(+) = 2 oxidized [2Fe-2S]-[ferredoxin] + Na(+)(out) + NADH
- RnfE, Na+-translocating ferredoxin:NAD+ oxidoreductase  RNF, RnfE subunit (COG4660; EC 7.2.1.2): AZKH_RS08860 (WP_015435416.1, 232 aa), AZKH_RS14520 (WP_015436540.1, 224 aa)
  2 reduced [2Fe-2S]-[ferredoxin] + Na(+)(in) + NAD(+) + H(+) = 2 oxidized [2Fe-2S]-[ferredoxin] + Na(+)(out) + NADH
- RnfG, Na+-translocating ferredoxin:NAD+ oxidoreductase RNF, RnfG subunit (COG4659; EC 7.2.1.2): AZKH_RS08865 (WP_015435417.1, 220 aa), AZKH_RS14515 (WP_015436539.1, 199 aa)
  2 reduced [2Fe-2S]-[ferredoxin] + Na(+)(in) + NAD(+) + H(+) = 2 oxidized [2Fe-2S]-[ferredoxin] + Na(+)(out) + NADH

Pathway or system: Na+-translocating Fd:NADH oxidoreductase.
